Carnitine biosynthesis in Pieris macdunnoughi

Class: Amine and polyamine biosynthesis. Proteins placed by automatic annotation (unreviewed entries).

Member: trimethyllysine dioxygenase (EC 1.14.11.8). Genes: PMACD_LOCUS10823 (A0A821US94), PMACD_LOCUS10824 (A0A821UUA1), PMACD_LOCUS10825 (A0A821UUA9)
  N(6),N(6),N(6)-trimethyl-L-lysine + 2-oxoglutarate + O2 = (3S)-3-hydroxy-N(6),N(6),N(6)-trimethyl-L-lysine + succinate + CO2 [RHEA:14181]
Other members. Genes: PMACD_LOCUS8018 (A0A821SRP7)
